Organism: Capnocytophaga canimorsus Cc5. Proteins placed by automatic annotation (unreviewed entries).

Member: tRNA-guanosine(34) preQ1 transglycosylase (EC 2.4.2.29). Genes: tgt (Ccan_11890, F9YPB1)
  7-aminomethyl-7-carbaguanine + guanosine(34) in tRNA = 7-aminomethyl-7-carbaguanosine(34) in tRNA + guanine [RHEA:24104]
Member: S-adenosylmethionine:tRNA ribosyltransferase-isomerase (EC 2.4.99.17). Genes: queA (Ccan_01300, F9YQ84)
  7-aminomethyl-7-carbaguanosine(34) in tRNA + S-adenosyl-L-methionine = epoxyqueuosine(34) in tRNA + adenine + L-methionine + 2 H(+) [RHEA:32155]
Member: epoxyqueuosine reductase (EC 1.17.99.6). Genes: queH (Ccan_16970, F9YS12)
  epoxyqueuosine(34) in tRNA + AH2 = queuosine(34) in tRNA + A + H2O [RHEA:32159]

Pathway: tRNA-queuosine biosynthesis (trna modification) in Capnocytophaga canimorsus Cc5.
